Arachidonic Acid Metabolism (SMP0087315, PW088334)

Organism: Rattus norvegicus
Category: Metabolite Pathway / Metabolic

Description
This pathway describes the production and subsequent metabolism of arachidonic acid, an omega-6 fatty acid. In resting cells arachidonic acid is present in the phospholipids (especially phosphatidylethanolamine and phosphatidylcholine) of membranes of the body’s cells, and is particularly abundant in the brain. Typically a receptor-dependent event, requiring a transducing G protein, initiates phospholipid hydrolysis and releases the fatty acid into the intracellular medium. Three enzymes mediate this deacylation reaction including phospholipase A2 (PLA2), phospholipase C (PLC), and phospholipase D (PLD). Once released, free arachidonate has three possible fates: 1) reincorporation into phospholipids, 2) diffusion outside the cell, and 3) metabolism. Arachidonate metabolism is carried out by three distinct enzyme classes: cyclooxygenases, lipoxygenases, and cytochrome P450’s. Specifically, the enzymes cyclooxygenase and peroxidase lead to the synthesis of prostaglandin H2, which in turn is used to produce the prostaglandins, prostacyclin, and thromboxanes. The enzyme 5-lipoxygenase leads to 5-HPETE, which in turn is used to produce the leukotrienes, hydroxyeicosatetraenoic acids (HETEs) and lipoxins. Some arachidonic acid is converted into midchain HETEs, omega-chain HETEs, dihydroxyeicosatrienoic acids (DHETs), and epoxyeicosatrienoic acids (EETs) by cytochrome P450 epoxygenase hydroxylase activity. Several products of these pathways act within neurons to modulate the activities of ion channels, protein kinases, ion pumps, and neurotransmitter uptake systems, affecting processes such as cellular proliferation, inflammation, and hemostasis. The newly formed eicosanoids may also exit the cell of origin and bind to G-protein-coupled receptors present on nearby neurons or glial cells.

Proteins
Cytochrome P450 2B12 (Cyp2b12, P33272); Arachidonate 15-lipoxygenase (Alox15, F1MA51); Carbonyl reductase [NADPH] 1 (Cbr1, Q3KR58); Bifunctional epoxide hydrolase 2 (Ephx2, P80299); Arachidonate 15-lipoxygenase B (Alox15b, Q8K4F2); Prostaglandin G/H synthase 1 (Ptgs1, Q63684); Arachidonate 5-lipoxygenase (Alox5, P12527); Arachidonate 12-lipoxygenase, 12R-type (Alox12b, Q2KMM5); Cytochrome P450 4A10 (Cyp4a10, Q5EBD8); Cytochrome P450 2U1 (Cyp2u1, Q4V8D1); Cytochrome P450 2J3 (Cyp2j3, Q5EBD7); Arachidonate 12-lipoxygenase, 12S-type (Alox12, F1LQ70); Prostaglandin G/H synthase 2 (Ptgs2, Q925V4); Cytochrome P450 4F1 (Cyp4f1, P33274); Leukotriene C4 synthase (Ltc4s, Q925U2); Leukotriene A-4 hydrolase (Lta4h, P30349); Aldo-keto reductase family 1 member C18 (Akr1c18, Q498E4); Prostaglandin-H2 D-isomerase (Ptgds, P22057); Prostacyclin synthase (Ptgis, Q62969); Prostamide/prostaglandin F synthase (Prxl2b, D3ZVR7); Microsomal glutathione S-transferase 1 (Mgst1, P08011); Thromboxane-A synthase (Tbxas1, P49430); Cytosolic phospholipase A2 (Pla2g4a, P50393); Glutathione hydrolase 1 proenzyme (Ggt1, Q6AZ32); Glutathione peroxidase 1 (Gpx1, Q91WZ5); Leukotriene-B(4) omega-hydroxylase 2 (Cyp4f18, Q3MID2); Cytochrome P450 2E1 (Cyp2e1, P05182); Cytochrome P450 2C11 (Cyp2c11, Q64554)

Metabolites
11,12,15-THETA; 11,12-DiHETrE; 11,12-Epoxyeicosatrienoic acid; 11,14,15-THETA; 11-Dehydro-thromboxane B2; 11-Epi-PGF2a; 11H-14,15-EETA; 12(R)-HETE; 12(R)-HPETE; 12(S)-HETE; 12(S)-HPETE; 12-KETE; 12-Keto-leukotriene B4; 14,15-DiHETrE; 14,15-Epoxy-5,8,11-eicosatrienoic acid; 15(S)-HETE; 15(S)-HPETE; 15-Deoxy-d-12,14-PGJ2; 15H-11,12-EETA; 16(R)-HETE; 19(S)-HETE; 2,3-Dinor-8iso prostaglandin F1α; 2,3-Dinor-8iso prostaglandin F2α; 20-Carboxy-leukotriene B4; 20-Hydroxy-leukotriene B4; 20-Hydroxyeicosatetraenoic acid; 5,6-DHET; 5,6-Epoxy-8,11,14-eicosatrienoic acid; 5,6-Epoxytetraene; 5-HETE; 5-HPETE; 5-KETE; 6-Keto-prostaglandin F1a; 6-Ketoprostaglandin E1; 8(S)-HPETE; 8,9-DiHETrE; 8,9-Epoxyeicosatrienoic acid; 8-HETE; 8-Isoprostane; Arachidonic acid; Glutathione; L-Glutamic acid; Leukotriene A4; Leukotriene B4; Leukotriene C4; Leukotriene D4; LysoPC(14:0/0:0); NADP; NADPH; Oxidized glutathione; Oxygen; PC(14:0/20:4(5Z,8Z,11Z,14Z)); Prostaglandin A2; Prostaglandin B2; Prostaglandin D2; Prostaglandin E2; Prostaglandin F2a; Prostaglandin G2; Prostaglandin H2; Prostaglandin I2; Prostaglandin J2; Prostaglandin-c2; Thromboxane A2; Thromboxane B2; Water; δ-12-Prostaglandin J2

Reactions
1. PC(14:0/20:4(5Z,8Z,11Z,14Z)) + Water <=> LysoPC(14:0/0:0) + Arachidonic acid; catalyst: Cytosolic phospholipase A2 (Pla2g4a); EC 3.1.1.4; in Cytoplasm
2. Arachidonic acid + Oxygen + NADPH => Water + NADP + 20-Hydroxyeicosatetraenoic acid; catalyst: Leukotriene-B(4) omega-hydroxylase 2 (Cyp4f18); in Endoplasmic Reticulum
3. Oxygen + Arachidonic acid => 12(S)-HPETE; catalyst: Arachidonate 12-lipoxygenase, 12S-type (Alox12); in Cytoplasm
4. 12(S)-HPETE => 12(S)-HETE; spontaneous; in Endoplasmic Reticulum
5. 12(S)-HPETE => 12-KETE; spontaneous; in Endoplasmic Reticulum
6. Arachidonic acid + Oxygen => Water + 20-Hydroxyeicosatetraenoic acid; catalyst: Cytochrome P450 4F1 (Cyp4f1) in Endoplasmic Reticulum, Cytochrome P450 2U1 (Cyp2u1), Cytochrome P450 4A10 (Cyp4a10); EC 1.14.15.3; in Endoplasmic Reticulum Membrane
7. Oxygen + Arachidonic acid => 12(R)-HPETE; catalyst: Arachidonate 12-lipoxygenase, 12R-type (Alox12b); EC 1.13.11.-; in Endoplasmic Reticulum Membrane
8. 12(R)-HPETE => 12(R)-HETE; spontaneous; in Endoplasmic Reticulum
9. Oxygen + Arachidonic acid => 19(S)-HETE + Water; catalyst: Cytochrome P450 2E1 (Cyp2e1), Cytochrome P450 2J3 (Cyp2j3), Cytochrome P450 2U1 (Cyp2u1); in Endoplasmic Reticulum Membrane
10. Oxygen + Arachidonic acid => 8(S)-HPETE; catalyst: Arachidonate 15-lipoxygenase B (Alox15b); in Cytoplasm
11. 8(S)-HPETE => 8-HETE; spontaneous; in Endoplasmic Reticulum
12. Oxygen + Arachidonic acid => Water + 5,6-Epoxy-8,11,14-eicosatrienoic acid; catalyst: Cytochrome P450 2B12 (Cyp2b12); EC 1.14.13.-; in Endoplasmic Reticulum Membrane
13. Water + 5,6-Epoxy-8,11,14-eicosatrienoic acid => 5,6-DHET; catalyst: Epoxide hydratase 2 (Ephx2); in Cytoplasm
14. Oxygen + Arachidonic acid => Water + 8,9-Epoxyeicosatrienoic acid; catalyst: Cytochrome P450 2B12 (Cyp2b12); EC 1.14.13.-; in Endoplasmic Reticulum Membrane
15. Water + 8,9-Epoxyeicosatrienoic acid => 8,9-DiHETrE; catalyst: Epoxide hydratase 2 (Ephx2); in Cytoplasm
16. 2 Oxygen + Arachidonic acid => Prostaglandin G2; catalyst: Prostaglandin G/H synthase 2 (Ptgs2), Prostaglandin G/H synthase 1 (Ptgs1); EC 1.14.99.1; in Endoplasmic Reticulum Membrane
17. Prostaglandin G2 => Water + Prostaglandin H2; catalyst: Prostaglandin G/H synthase 1 (Ptgs1), Prostaglandin G/H synthase 2 (Ptgs2); EC 1.14.99.1; in Endoplasmic Reticulum Membrane
18. Prostaglandin H2 => Prostaglandin F2a; catalyst: Prostamide/prostaglandin F synthase (Prxl2b); EC 1.11.1.20; in Cytoplasm
19. Prostaglandin H2 => Prostaglandin E2; catalyst: Prostaglandin E synthase (Mgst1); EC 5.3.99.3; in Endoplasmic Reticulum Membrane
20. Prostaglandin E2 + NADPH => Prostaglandin F2a + NADP; catalyst: Carbonyl reductase [NADPH] 1 (Cbr1); in Cytoplasm
21. Prostaglandin E2 => Prostaglandin A2; spontaneous; in Endoplasmic Reticulum
22. Prostaglandin A2 => Prostaglandin-c2; spontaneous; in Endoplasmic Reticulum
23. Prostaglandin-c2 => Prostaglandin B2; spontaneous; in Endoplasmic Reticulum
24. Prostaglandin H2 => Thromboxane A2; catalyst: Thromboxane-A synthase (Tbxas1); EC 5.3.99.5; in Endoplasmic Reticulum Membrane
25. Thromboxane A2 => Thromboxane B2; spontaneous; in Endoplasmic Reticulum
26. Thromboxane B2 => 11-Dehydro-thromboxane B2; spontaneous; in Endoplasmic Reticulum
27. Prostaglandin H2 => Prostaglandin D2; catalyst: Prostaglandin-H2 D-isomerase (Ptgds); EC 5.3.99.2; in Cytoplasm
28. Prostaglandin D2 + NADPH => 11-Epi-PGF2a + NADP; catalyst: Aldo-keto reductase family 1 member C18 (Akr1c18); in Cytoplasm
29. Prostaglandin D2 => Prostaglandin J2; spontaneous; in Endoplasmic Reticulum
30. Prostaglandin J2 => δ-12-Prostaglandin J2; spontaneous; in Endoplasmic Reticulum
31. δ-12-Prostaglandin J2 => 15-Deoxy-d-12,14-PGJ2; spontaneous; in Endoplasmic Reticulum
32. Prostaglandin H2 => Prostaglandin I2; catalyst: Prostacyclin synthase (Ptgis); EC 5.3.99.4; in Endoplasmic Reticulum Membrane
33. Prostaglandin I2 => 6-Keto-prostaglandin F1a; spontaneous; in Endoplasmic Reticulum
34. 6-Keto-prostaglandin F1a => 6-Ketoprostaglandin E1; spontaneous; in Endoplasmic Reticulum
35. Oxygen + Arachidonic acid => Water + 5-HPETE; catalyst: Arachidonate 5-lipoxygenase (Alox5); EC 1.13.11.34; in Cytoplasm
36. 5-HPETE + 2 Glutathione => 5-HETE + Water + Oxidized glutathione; catalyst: Glutathione peroxidase 1 (Gpx1); EC 1.11.1.9; in Cytoplasm
37. 5-HETE => 5-KETE; spontaneous; in Endoplasmic Reticulum
38. Oxygen + 5-HPETE => Water + Leukotriene A4; catalyst: Arachidonate 5-lipoxygenase (Alox5); EC 1.13.11.34; in Cytoplasm
39. Leukotriene A4 + Glutathione => Leukotriene C4; catalyst: Leukotriene C4 synthase (Ltc4s); EC 4.4.1.20; in Endoplasmic Reticulum Membrane
40. Water + Leukotriene C4 => Leukotriene D4 + L-Glutamic acid; catalyst: Glutathione hydrolase 1 proenzyme (Ggt1); in Cytoplasm
41. Water + Leukotriene A4 => Leukotriene B4; catalyst: Leukotriene A-4 hydrolase (Lta4h); EC 3.3.2.6; in Cytoplasm
42. Leukotriene B4 => 12-Keto-leukotriene B4; spontaneous; in Endoplasmic Reticulum Membrane
43. Oxygen + NADPH + Leukotriene B4 => Water + 20-Hydroxy-leukotriene B4 + NADP; catalyst: Cytochrome P450 4F1 (Cyp4f1); in Endoplasmic Reticulum Membrane
44. 20-Hydroxy-leukotriene B4 => 20-Carboxy-leukotriene B4; spontaneous; in Endoplasmic Reticulum
45. Oxygen + Arachidonic acid => Water + 11,12-Epoxyeicosatrienoic acid; catalyst: Cytochrome P450 2B12 (Cyp2b12); EC 1.14.13.-; in Endoplasmic Reticulum Membrane
46. 11,12-Epoxyeicosatrienoic acid + Water => 11,12-DiHETrE; catalyst: Epoxide hydratase 2 (Ephx2); in Cytoplasm
47. Oxygen + Arachidonic acid => Water + 14,15-Epoxy-5,8,11-eicosatrienoic acid; catalyst: Cytochrome P450 2B12 (Cyp2b12); EC 1.14.13.-; in Endoplasmic Reticulum Membrane
48. 14,15-Epoxy-5,8,11-eicosatrienoic acid + Water => 14,15-DiHETrE; catalyst: Epoxide hydratase 2 (Ephx2); in Cytoplasm
49. Oxygen + Arachidonic acid => Water + 16(R)-HETE; catalyst: Cytochrome P450 2C11 (Cyp2c11); EC 1.14.14.1; in Endoplasmic Reticulum Membrane
50. Oxygen + Arachidonic acid => 15(S)-HPETE; catalyst: Arachidonate 15-lipoxygenase (Alox15); in Cytoplasm
51. 15(S)-HPETE + Oxygen => Water + 15H-11,12-EETA; catalyst: Cytochrome P450 2C11 (Cyp2c11); EC 1.14.14.1; in Endoplasmic Reticulum Membrane
52. Oxygen + 15H-11,12-EETA => Water + 11,12,15-THETA; catalyst: Cytochrome P450 2C11 (Cyp2c11); EC 1.14.14.1; in Endoplasmic Reticulum Membrane
53. 15(S)-HPETE + Oxygen => Water + 11H-14,15-EETA; catalyst: Cytochrome P450 2C11 (Cyp2c11); EC 1.14.14.1; in Endoplasmic Reticulum Membrane
54. Oxygen + 11H-14,15-EETA => Water + 11,14,15-THETA; catalyst: Cytochrome P450 2C11 (Cyp2c11); EC 1.14.14.1; in Endoplasmic Reticulum Membrane
55. 15(S)-HPETE + 2 Glutathione => Water + Oxidized glutathione + 15(S)-HETE; catalyst: Glutathione peroxidase 1 (Gpx1); EC 1.11.1.9; in Cytoplasm
56. 15(S)-HPETE => 5,6-Epoxytetraene; spontaneous; in Endoplasmic Reticulum
57. 5,6-Epoxytetraene => Leukotriene A4; spontaneous; in Endoplasmic Reticulum
58. Arachidonic acid => 8-Isoprostane; spontaneous; in Endoplasmic Reticulum
59. 8-Isoprostane => 2,3-Dinor-8iso prostaglandin F1α; spontaneous; in Endoplasmic Reticulum
60. 8-Isoprostane => 2,3-Dinor-8iso prostaglandin F2α; spontaneous; in Endoplasmic Reticulum

References
PMID 8424651, PMID 11980497, PMID 1544505, PMID 12445492, PMID 2567622, PMID 2869484, PMID 15489334, PMID 3408482, PMID 3387231, PMID 2838821, PMID 2642896, PMID 1608945, PMID 11565799, PMID 8024573, PMID 8172618